A KEGG organism pathway
Organism: Planktothrix pseudagardhii (Prokaryotes > Bacteria > Cyanobacteriota > Planktothrix)
Derived from the reference map by orthology, which does not show that the pathway is active here.

Reaction sequence 1
(1) L-Serine <=> O-Acetyl-L-serine. L-Serine + Acetyl-CoA <=> O-Acetyl-L-serine + CoA (R00586, EC 2.3.1.30). Catalysed by serine O-acetyltransferase: cysE (NO713_01176), cysE (NO713_02565), cysE (NO713_02602).
(2) O-Acetyl-L-serine + Hydrogen sulfide => L-Cysteine. O-Acetyl-L-serine + Hydrogen sulfide <=> L-Cysteine + Acetate (R00897, EC 2.5.1.47). Catalysed by cysteine synthase: cys-17 (NO713_05398), cysK (NO713_05687).

Reaction sequence 2 (genes listed for only part of it)
(1) L-Methionine => S-Adenosyl-L-methionine. Orthophosphate + Diphosphate + S-Adenosyl-L-methionine <=> ATP + L-Methionine + H2O (R00177, EC 2.5.1.6). Catalysed by S-adenosylmethionine synthetase: metK (NO713_01249).
(2) S-Adenosyl-L-methionine => S-Adenosylmethioninamine. S-Adenosyl-L-methionine + H+ <=> S-Adenosylmethioninamine + CO2 (R00178, EC 4.1.1.50). Catalysed by S-adenosylmethionine decarboxylase: speH (NO713_02195).
(3) S-Adenosylmethioninamine => 5'-Methylthioadenosine. S-Adenosylmethioninamine + Putrescine <=> 5'-Methylthioadenosine + Spermidine (R01920, EC 2.5.1.16). Catalysed by spermidine synthase: speE (NO713_00884).
(4) 5'-Methylthioadenosine => 5-Methylthio-D-ribose. Reaction R01401. No gene is listed for this step.
(5) 5-Methylthio-D-ribose => S-Methyl-5-thio-D-ribose 1-phosphate. Reaction R04143. No gene is listed for this step.
- Alternative to steps 4-5: 5'-Methylthioadenosine => S-Methyl-5-thio-D-ribose 1-phosphate. 5'-Methylthioadenosine + Orthophosphate <=> Adenine + S-Methyl-5-thio-D-ribose 1-phosphate (R01402, EC 2.4.2.28). Catalysed by 5'-methylthioadenosine phosphorylase: mtnP (NO713_02773); purine-nucleoside/S-methyl-5'-thioadenosine phosphorylase / adenosine deaminase: NO713_01486.
(6) S-Methyl-5-thio-D-ribose 1-phosphate <=> S-Methyl-5-thio-D-ribulose 1-phosphate (R04420, EC 5.3.1.23). Catalysed by methylthioribose-1-phosphate isomerase: mtnA (NO713_00601).
(7) S-Methyl-5-thio-D-ribulose 1-phosphate => 2,3-Diketo-5-methylthiopentyl-1-phosphate. S-Methyl-5-thio-D-ribulose 1-phosphate <=> 2,3-Diketo-5-methylthiopentyl-1-phosphate + H2O (R07392, EC 4.2.1.109). Catalysed by methylthioribulose-1-phosphate dehydratase: mtnB (NO713_00128).
(8) 2,3-Diketo-5-methylthiopentyl-1-phosphate <=> 2-Hydroxy-3-keto-5-methylthiopentenyl-1-phosphate (R07393, EC 5.3.2.5). Catalysed by 2,3-diketo-5-methylthiopentyl-1-phosphate enolase: mtnW (NO713_00127).
(9) 2-Hydroxy-3-keto-5-methylthiopentenyl-1-phosphate => 1,2-Dihydroxy-5-(methylthio)pent-1-en-3-one. 2-Hydroxy-3-keto-5-methylthiopentenyl-1-phosphate + H2O <=> 1,2-Dihydroxy-5-(methylthio)pent-1-en-3-one + Orthophosphate (R07394, EC 3.1.3.87). Catalysed by 2-hydroxy-3-keto-5-methylthiopentenyl-1-phosphate phosphatase: mtnX (NO713_02312).
(10) 1,2-Dihydroxy-5-(methylthio)pent-1-en-3-one => 4-Methylthio-2-oxobutanoic acid. 1,2-Dihydroxy-5-(methylthio)pent-1-en-3-one + Oxygen <=> 4-Methylthio-2-oxobutanoic acid + Formate (R07364, EC 1.13.11.54). Catalysed by 1,2-dihydroxy-3-keto-5-methylthiopentene dioxygenase: mtnD (NO713_00126).
(11) 4-Methylthio-2-oxobutanoic acid => L-Methionine. Reaction R07396 or R12507. No gene is listed for this step.

Reaction sequence 3 (genes listed for only part of it)
(1) L-Aspartate => 4-Phospho-L-aspartate. ATP + L-Aspartate <=> ADP + 4-Phospho-L-aspartate (R00480, EC 2.7.2.4). Catalysed by aspartate kinase: lysC (NO713_02166).
(2) 4-Phospho-L-aspartate => L-Aspartate 4-semialdehyde. L-Aspartate 4-semialdehyde + Orthophosphate + NADP+ <=> 4-Phospho-L-aspartate + NADPH + H+ (R02291, EC 1.2.1.11). Catalysed by aspartate-semialdehyde dehydrogenase: asd (NO713_04951).
(3) L-Aspartate 4-semialdehyde <=> L-Homoserine. L-Homoserine + NAD+ <=> L-Aspartate 4-semialdehyde + NADH + H+ (R01773, EC 1.1.1.3). Catalysed by homoserine dehydrogenase: hom (NO713_02156). Alternatively: L-Homoserine + NADP+ <=> L-Aspartate 4-semialdehyde + NADPH + H+ (R01775, EC 1.1.1.3). Catalysed by homoserine dehydrogenase: hom.
(4) L-Homoserine <=> O-Succinyl-L-homoserine. Succinyl-CoA + L-Homoserine <=> CoA + O-Succinyl-L-homoserine (R01777, EC 2.3.1.46). Catalysed by homoserine O-acetyltransferase/O-succinyltransferase: metXA (NO713_00274).
(5) O-Succinyl-L-homoserine => L-Cystathionine. Reaction R03260. No gene is listed for this step.
(6) From the product of step 3: L-Homoserine => O-Phospho-L-homoserine. ATP + L-Homoserine <=> ADP + O-Phospho-L-homoserine (R01771, EC 2.7.1.39). Catalysed by homoserine kinase: thrB (NO713_04609).
(7) O-Phospho-L-homoserine => L-Cystathionine. Reaction R13363. No gene is listed for this step.
(8) L-Cystathionine => L-Homocysteine. Reaction R01286. No gene is listed for this step.
(9) L-Homocysteine => L-Methionine. 5-Methyltetrahydrofolate + L-Homocysteine <=> Tetrahydrofolate + L-Methionine (R00946, EC 2.1.1.13). Catalysed by 5-methyltetrahydrofolate--homocysteine methyltransferase: metH (NO713_02347).

Reaction sequence 4 (genes listed for only part of it)
(1) L-Methionine => S-Adenosyl-L-methionine. Reaction R00177 (metK), as in step 1 of reaction sequence 2.
(2) S-Adenosyl-L-methionine => S-Adenosyl-L-homocysteine. S-Adenosyl-L-methionine + DNA cytosine <=> S-Adenosyl-L-homocysteine + 5-Methylcytosine in DNA (R04858, EC 2.1.1.37). Catalysed by DNA (cytosine-5)-methyltransferase 1: ngoBIM (NO713_01283), xorIIM (NO713_01354), hphIAM (NO713_01397), hgiDIIM (NO713_01839), hindVM (NO713_02254), nmeDIMP (NO713_02933), banIM (NO713_03428), ddeIM (NO713_03944), ngoFVIIM (NO713_03951), hphIAM (NO713_04201), hgiDIM (NO713_04701), dsaVM (NO713_04709), ngoBIM (NO713_05185).
(3) S-Adenosyl-L-homocysteine => L-Homocysteine. S-Adenosyl-L-homocysteine + H2O <=> Adenosine + L-Homocysteine (R00192, EC 3.13.2.1). Catalysed by adenosylhomocysteinase: ahcY (NO713_05186).
(4) L-Serine + L-Homocysteine => L-Cystathionine. Reaction R01290. No gene is listed for this step.

Further reactions
- Methanethiol => L-Methionine. O-Acetyl-L-homoserine + Methanethiol <=> L-Methionine + Acetate (R00651, EC 2.5.1.49). Catalysed by O-acetylhomoserine (thiol)-lyase: cysD (NO713_00275).
- 1,2-Dihydroxy-5-(methylthio)pent-1-en-3-one => 3-(Methylthio)propanoate. 1,2-Dihydroxy-5-(methylthio)pent-1-en-3-one + Oxygen <=> 3-(Methylthio)propanoate + Formate + CO (R07363, EC 1.13.11.53). Catalysed by 1,2-dihydroxy-3-keto-5-methylthiopentene dioxygenase: mtnD.
- L-Aspartate 4-semialdehyde => L-Homocysteine. Hydrogen sulfide + L-Aspartate 4-semialdehyde + 2 Reduced ferredoxin + 2 H+ <=> L-Homocysteine + H2O + 2 Oxidized ferredoxin (R12505, EC 2.8.1.16). Catalysed by L-aspartate semialdehyde sulfurtransferase: NO713_03154.
- L-Homoserine => O-Acetyl-L-homoserine. Acetyl-CoA + L-Homoserine <=> CoA + O-Acetyl-L-homoserine (R01776, EC 2.3.1.31). Catalysed by homoserine O-acetyltransferase/O-succinyltransferase: metXA.
- O-Acetyl-L-homoserine => L-Homocysteine. O-Acetyl-L-homoserine + Hydrogen sulfide <=> L-Homocysteine + Acetate (R01287, EC 2.5.1.49). Catalysed by O-acetylhomoserine (thiol)-lyase: cysD.
- O-Acetyl-L-homoserine => L-Homocysteine. O-Acetyl-L-homoserine + Thiosulfate + Thioredoxin + H+ <=> L-Homocysteine + Sulfite + Thioredoxin disulfide + Acetate (R02026). Catalysed by O-acetylhomoserine (thiol)-lyase: cysD.
- 2-Oxobutanoate <=> (S)-2-Aminobutanoate. (S)-2-Aminobutanoate + 2-Oxoglutarate <=> 2-Oxobutanoate + L-Glutamate (R10991, EC 2.6.1.42). Catalysed by branched-chain amino acid aminotransferase: ilvE (NO713_01537).
- 3-Sulfino-L-alanine => 3-Sulfinylpyruvate. 3-Sulfino-L-alanine + 2-Oxoglutarate <=> 3-Sulfinylpyruvate + L-Glutamate (R02619, EC 2.6.1.1). Catalysed by aspartate aminotransferase: aspC (NO713_01390).
- Mercaptopyruvate => 3-Mercaptolactate. 3-Mercaptolactate + NAD+ <=> Mercaptopyruvate + NADH + H+ (R03104, EC 1.1.1.27). Catalysed by L-lactate dehydrogenase: ldh (NO713_04497).
- Mercaptopyruvate => Pyruvate. Mercaptopyruvate + Thioredoxin <=> Hydrogen sulfide + Pyruvate + Thioredoxin disulfide (R03105, EC 2.8.1.2). Catalysed by thiosulfate/3-mercaptopyruvate sulfurtransferase: sseA (NO713_03646).
- L-Cysteine <=> Mercaptopyruvate. L-Cysteine + 2-Oxoglutarate <=> Mercaptopyruvate + Glutamate (R00896, EC 2.6.1.1). Catalysed by aspartate aminotransferase: aspC.
- L-Cysteate <=> 3-Sulfopyruvate. L-Cysteate + 2-Oxoglutarate <=> 3-Sulfopyruvate + L-Glutamate (R02433, EC 2.6.1.1). Catalysed by aspartate aminotransferase: aspC.
- 3-Phosphonooxypyruvate <=> 3-Phospho-D-glycerate. 3-Phospho-D-glycerate + NAD+ <=> 3-Phosphonooxypyruvate + NADH + H+ (R01513, EC 1.1.1.95). Catalysed by D-3-phosphoglycerate dehydrogenase / 2-oxoglutarate reductase: serA (NO713_00371).
- O-Phospho-L-serine => L-Cysteine. O-Phospho-L-serine + Hydrogen sulfide <=> L-Cysteine + Orthophosphate (R07274, EC 2.5.1.47). Catalysed by cysteine synthase: cys-17, cysK.
- (2R)-3-Sulfolactate <=> 3-Sulfopyruvate. (2R)-3-Sulfolactate + NAD+ <=> 3-Sulfopyruvate + NADH + H+ (R07136, EC 1.1.1.37). Catalysed by malate dehydrogenase: mdh (NO713_00966).

Name of this pathway: Cysteine and methionine metabolism - Planktothrix pseudagardhii
KEGG pathway ppsu00270
Class: Metabolism > Amino acid metabolism

Modules complete in this genome
- Cysteine biosynthesis, serine => cysteine (M00021)
